Tricarboxylic acid cycle in Bodo saltans

Class: Carbohydrate metabolism. Proteins placed by automatic annotation (unreviewed entries).

Sub-pathway: succinate from succinyl-CoA (ligase route)
Step 1 of 1: succinate--CoA ligase (ADP-forming) (EC 6.2.1.5). Genes: BSAL_05780 (A0A0S4J4K0), BSAL_34915 (A0A0S4JKD5)
  succinate + ATP + CoA = succinyl-CoA + ADP + phosphate [RHEA:17661]

Sub-pathway: fumarate from succinate (eukaryal route)
Step 1 of 1: succinate dehydrogenase (EC 1.3.5.1). Genes: BSAL_33455 (A0A0S4KLA2)
  a quinone + succinate = fumarate + a quinol [RHEA:40523]
